MapMan bin: Coenzyme metabolism > chlorophyll metabolism > chlorophyll biosynthesis > magnesium-chelatase complex > component CHLH
Species: Pisum sativum
Database: MapMan bin assignment (PLAZA 5.0)
Identifier: 7.13.1.1.2
Parent bin: Coenzyme metabolism > chlorophyll metabolism > chlorophyll biosynthesis > magnesium-chelatase complex

Genes assigned to this bin (1):
- Psat6g120040
